Carbohydrate-active enzymes of one genome, by CAZy family (locus or protein name [GenBank protein]).
Glycoside Hydrolases (GH) in 59 proteins; GlycosylTransferases (GT) in 38 proteins; Polysaccharide Lyases (PL) in 4 proteins; Carbohydrate Esterases (CE) in 4 proteins; Auxiliary Activitys (AA) in 1 proteins; Carbohydrate-Binding Modules (CBM) in 15 proteins

GH1 (6): JV208_17395 (BglA) [QVV61397.1]; JV208_00200 [QVV58272.1]; JV208_14065 (AscB) [QVV60790.1]; JV208_17190 [QVV61359.1]; JV208_16750 [QVV61277.1]; JV208_15280 [QVV61015.1]
GH2 (2): JV208_11180 [QVV60284.1]; JV208_04725 [QVV59101.1]
GH3 (3): JV208_08830 [QVV59850.1]; JV208_14025 (BglX) [QVV60782.1]; JV208_08105 (NagZ) [QVV59725.1]
GH4 (2): JV208_08655 [QVV59818.1]; JV208_15445 [QVV61046.1]
GH8 (1): JV208_18220 [QVV61546.1]
GH13 (4): JV208_02200 (TreC) [QVV58637.1]; JV208_00660 [QVV58356.1]; JV208_13295 (AmyA) [QVV60659.1]; JV208_10130 (TreY) [QVV60089.1]
GH15 (1): JV208_04155 [QVV58991.1]
GH18 (1): JV208_08495 [QVV59787.1]
GH18+CBM5+CBM5 (1): JV208_06860 [QVV59495.1]
GH19+CBM73 (1): JV208_06870 [QVV59497.1]
GH20 (1): JV208_02220 [QVV58640.1]
GH23 (5): JV208_06865 (IagB) [QVV59496.1]; JV208_02895 (SltY) [QVV58757.1]; JV208_12300 (EmtA) [QVV60487.1]; JV208_15605 (MltF) [QVV61078.1]; JV208_17725 (MltC) [QVV61458.1]
GH23+CBM50+CBM50 (1): JV208_03930 (MltD) [QVV58949.1]
GH24 (2): JV208_08340 [QVV59766.1]; JV208_16035 [QVV61148.1]
GH28 (1): JV208_14020 [QVV60781.1]
GH31 (2): JV208_21160 [QVV62093.1]; JV208_00320 (YicI) [QVV58290.1]
GH33 (1): JV208_09860 [QVV60041.1]
GH36 (1): JV208_21030 [QVV62069.1]
GH37 (2): JV208_20165 [QVV61915.1]; JV208_12285 [QVV60484.1]
GH43 (1): JV208_03455 [QVV58864.1]
GH43+CBM91 (1): JV208_02270 [QVV58650.1]
GH73 (1): JV208_07970 (FlgJ) [QVV59699.1]
GH77 (1): JV208_19780 (MalQ) [QVV61840.1]
GH88 (1): JV208_17980 [QVV61500.1]
GH102 (1): JV208_17060 (MltA) [QVV61336.1]
GH103 (1): JV208_16685 (MltB) [QVV61264.1]
GH105 (2): JV208_12945 [QVV60596.1]; JV208_02535 [QVV58698.1]
GH127 (1): JV208_00635 [QVV62165.1]
GH154 (1): JV208_17990 [QVV61502.1]
GH186 (2): JV208_07815 (MdoG) [QVV59668.1]; JV208_10795 [QVV60214.1]
GHnc (2): JV208_00665 [QVV58357.1]; JV208_08055 (YceG) [QVV59716.1]
GT1 (1): JV208_16925 [QVV61311.1]
GT2 (11): JV208_18240 (BcsA) [QVV61550.1]; JV208_01545 [QVV58517.1]; JV208_05175 (fragment) [QVV59185.1]; JV208_00505 [QVV58326.1]; JV208_13735 (WcaE) [QVV60726.1]; JV208_00455 [QVV58316.1]; JV208_02635 [QVV58717.1]; JV208_11150 [QVV60278.1]; JV208_07820 (MdoH) [QVV59669.1]; JV208_00435 [QVV58312.1]; JV208_13755 (WcaA) [QVV60729.1]
GT4 (4): JV208_01555 [QVV58519.1]; JV208_00470 [QVV58319.1]; JV208_01550 [QVV58518.1]; JV208_00465 [QVV58318.1]
GT5 (1): JV208_19820 (GlgA) [QVV61848.1]
GT9 (3): JV208_00485 (RfaF) [QVV58322.1]; JV208_00480 (RfaC) [QVV58321.1]; JV208_00475 (RfaQ) [QVV58320.1]
GT19 (1): JV208_03775 (LpxB) [QVV58924.1]
GT20 (1): JV208_13070 (OtsA) [QVV60620.1]
GT26 (1): JV208_20525 (RffM) [QVV61976.1]
GT28 (1): JV208_03355 (MurG) [QVV58844.1]
GT30 (1): JV208_00440 (WaaA) [QVV58313.1]
GT35 (2): JV208_19785 (MalP) [QVV61841.1]; JV208_19815 (GlgP) [QVV61847.1]
GT41 (1): JV208_13270 [QVV60656.1]
GT51 (4): JV208_19685 (MrcA) [QVV61821.1]; JV208_15430 (PbpC) [QVV61044.1]; JV208_18850 (MtgA) [QVV61663.1]; JV208_03620 (MrcB) [QVV58894.1]
GT56 (1): JV208_20535 [QVV61978.1]
GT107+GT107 (1): JV208_02610 [QVV58712.1]
GT119 (2): JV208_03350 (FtsW) [QVV58843.1]; JV208_05630 (MrdB) [QVV59272.1]
GT120 (1): JV208_20530 (WzyE) [QVV61977.1]
GTnc (1): JV208_13745 (WcaC) [QVV60728.1]
PL9 (1): JV208_21405 [QVV62135.1]
PL22 (3): JV208_17245 [QVV61369.1]; JV208_17605 [QVV61434.1]; JV208_17265 [QVV61373.1]
CE4+GH153 (1): JV208_05170 (PgaB) [QVV59184.1]
CE8 (1): JV208_06165 [QVV59361.1]
CE9 (1): JV208_05790 (NagA) [QVV59296.1]
CE11 (1): JV208_03385 (LpxC) [QVV58850.1]
AA10+CBM73 (1): JV208_02225 (GbpA) [QVV58641.1]
CBM5 (1): JV208_18170 [QVV61537.1]
CBM34+GH13 (1): JV208_04410 (MalZ) [QVV59039.1]
CBM48+GH13 (4): JV208_10135 (TreZ) [QVV60090.1]; JV208_10125 (GlgX) [QVV60088.1]; JV208_19835 (GlgB) [QVV61851.1]; JV208_19830 (GlgX) [QVV61850.1]
CBM50 (4): JV208_16820 (NlpD) [QVV61291.1]; JV208_17330 [QVV61385.1]; JV208_17970 (LysM) [QVV61499.1]; JV208_12775 (MepM) [QVV60569.1]

This is Leclercia sp. Colony189.